Polypeptide chain elongation in Antarcticimicrobium luteum

Class: Protein biosynthesis. Proteins placed by automatic annotation (unreviewed entries).

Other members. Genes: efp (E1832_08700, A0A4R5VBS4)
